Pathway: Oxidative phosphorylation - Streptomyces laurentii
KEGG pathway slau00190
Organism: Streptomyces laurentii (Prokaryotes > Bacteria > Actinomycetota > Streptomyces)
The steps and any description are KEGG's general ones. This genome's genes are matched to them by orthology.
Class: Metabolism > Energy metabolism

## Reactions
* Succinate + Quinone => Fumarate + Hydroquinone. Quinone + Succinate <=> Hydroquinone + Fumarate (R02164, EC 1.3.5.1). Catalysed by succinate dehydrogenase flavoprotein subunit: SLA_4717, SLA_6633; succinate dehydrogenase iron-sulfur subunit: SLA_4716, SLA_6634; succinate dehydrogenase cytochrome b subunit: SLA_6632; succinate dehydrogenase membrane anchor subunit: SLA_4718.
* Ubiquinone + NADH + H+ => Ubiquinol + NAD+. Ubiquinone + NADH + H+ + 4 H+ <=> Ubiquinol + NAD+ + 4 H+ (R11945, EC 7.1.1.2). Catalysed by NADH-quinone oxidoreductase subunit A: SLA_4375, SLA_4473; NADH-quinone oxidoreductase subunit B: SLA_4376, SLA_4474; NADH-quinone oxidoreductase subunit C: SLA_4377, SLA_4475; NADH-quinone oxidoreductase subunit D: SLA_3313, SLA_4378; NADH-quinone oxidoreductase subunit E: SLA_4379; NADH-quinone oxidoreductase subunit F: SLA_4380; NADH-quinone oxidoreductase subunit G: SLA_4381; NADH-quinone oxidoreductase subunit H: SLA_4382, SLA_4476; NADH-quinone oxidoreductase subunit I: SLA_4383, SLA_4477; NADH-quinone oxidoreductase subunit J: SLA_4384, SLA_4478; NADH-quinone oxidoreductase subunit K: SLA_4385, SLA_4479; NADH-quinone oxidoreductase subunit L: SLA_4386, SLA_4480; NADH-quinone oxidoreductase subunit M: SLA_4387, SLA_4482; NADH-quinone oxidoreductase subunit N: SLA_4388, SLA_4483.

## Other genes on the map
* SLA_3741: cytochrome oxidase subunit I [K00425; EC 7.1.1.7]
* SLA_3742: cytochrome bd-I oxidase subunit II [K00426; EC 7.1.1.7]
* SLA_3999: polyphosphate kinase [K00937; EC 2.7.4.1]
* SLA_3333: inorganic pyrophosphatase [K01507; EC 3.6.1.1]
* SLA_5208: F-type H+-transporting ATPase subunit a [K02108]
* SLA_5210: ATP synthase B chain [K02109]
* SLA_5209: F-type H+-transporting ATPase subunit c [K02110]
* SLA_5212: F-type H+-transporting ATPase subunit alpha [K02111; EC 7.1.2.2, 7.2.2.1]
* SLA_5214: F0F1 ATP synthase subunit beta [K02112; EC 7.1.2.2, 7.2.2.1]
* SLA_5211: F-type H+-transporting ATPase subunit delta [K02113]
* SLA_5215: F-type H+-transporting ATPase subunit epsilon [K02114]
* SLA_5213: F-type H+-transporting ATPase subunit gamma [K02115]
* SLA_1455: heme O synthase, protoheme IX farnesyltransferase COX10-ctaB [K02257; EC 2.5.1.141]
* SLA_1453: cytochrome oxidase assembly protein [K02259; EC 1.17.99.9]
* SLA_1744: cytochrome c oxidase, subunit I [K02274; EC 7.1.1.9]
* SLA_6551: cytochrome c oxidase, subunit I [K02274; EC 7.1.1.9]
* SLA_6576: cytochrome c oxidase, subunit I [K02274; EC 7.1.1.9]
* SLA_1745: cytochrome c oxidase subunit II [K02275; EC 7.1.1.9]
* SLA_1740: cytochrome c oxidase subunit III [K02276; EC 7.1.1.9]
* SLA_2820: oxidoreductase [K03885; EC 1.6.5.9]
* SLA_3965: NADH dehydrogenase [K03885; EC 1.6.5.9]
* SLA_7347: NADH dehydrogenase [K03885; EC 1.6.5.9]
* SLA_1739: cytochrome C heme-binding subunit [K03889; EC 7.1.1.8]
* SLA_1738: ubiquinol-cytochrome C reductase iron-sulfur subunit [K03890; EC 7.1.1.8]
* SLA_1737: cytochrome B subunit [K03891; EC 7.1.1.8]
* SLA_6578: ubiquinol-cytochrome C reductase cytochrome subunit B [K03891; EC 7.1.1.8]
* SLA_1743: integral membrane protein [K27109; EC 7.1.1.9]

## Modules complete in this genome
* NADH:quinone oxidoreductase, prokaryotes (M00144)
* Succinate dehydrogenase, prokaryotes (M00149)
* Cytochrome bc1 complex respiratory unit (M00151)
* Cytochrome c oxidase, prokaryotes (M00155)
* F-type ATPase, prokaryotes and chloroplasts (M00157)
